Pathway: Pentose phosphate pathway - Prionailurus bengalensis (leopard cat)
KEGG pathway pbg00030
Organism: Prionailurus bengalensis (leopard cat) (Eukaryotes > Animals > Mammals > Carnivora)
The steps and any description are KEGG's general ones. This genome's genes are matched to them by orthology.
Class: Metabolism > Carbohydrate metabolism

[Pentose phosphate pathway (Pentose phosphate cycle) (module M00004, complete in this genome)]
1. beta-D-Glucose 6-phosphate => D-Glucono-1,5-lactone 6-phosphate. beta-D-Glucose 6-phosphate + NADP+ <=> D-Glucono-1,5-lactone 6-phosphate + NADPH + H+ (R02736, EC 1.1.1.363, 1.1.1.49). Catalysed by glucose-6-phosphate 1-dehydrogenase: G6PD (122477441); hexose-6-phosphate dehydrogenase: H6PD (122479905). Alternatively: beta-D-Glucose 6-phosphate + NAD+ <=> D-Glucono-1,5-lactone 6-phosphate + NADH + H+ (R10907, EC 1.1.1.363). Catalysed by glucose-6-phosphate 1-dehydrogenase: G6PD.
2. D-Glucono-1,5-lactone 6-phosphate => 6-Phospho-D-gluconate. D-Glucono-1,5-lactone 6-phosphate + H2O <=> 6-Phospho-D-gluconate (R02035, EC 3.1.1.31). Catalysed by 6-phosphogluconolactonase: PGLS (122487070); hexose-6-phosphate dehydrogenase: H6PD.
3. 6-Phospho-D-gluconate => D-Ribulose 5-phosphate. 6-Phospho-D-gluconate + NADP+ <=> D-Ribulose 5-phosphate + CO2 + NADPH + H+ (R01528, EC 1.1.1.44). Catalysed by 6-phosphogluconate dehydrogenase: PGD (122482074). Alternatively: 6-Phospho-D-gluconate + NAD+ <=> D-Ribulose 5-phosphate + CO2 + NADH + H+ (R10221, EC 1.1.1.343). Catalysed by 6-phosphogluconate dehydrogenase: PGD.
4. D-Ribulose 5-phosphate <=> D-Xylulose 5-phosphate (R01529, EC 5.1.3.1). Catalysed by ribulose-phosphate 3-epimerase: RPE (122481719).
5. From the product of step 3: D-Ribulose 5-phosphate <=> D-Ribose 5-phosphate. D-Ribose 5-phosphate <=> D-Ribulose 5-phosphate (R01056, EC 5.3.1.6). Catalysed by ribose 5-phosphate isomerase A: RPIA (122497152).
6. D-Ribose 5-phosphate + D-Xylulose 5-phosphate <=> Sedoheptulose 7-phosphate + D-Glyceraldehyde 3-phosphate. Sedoheptulose 7-phosphate + D-Glyceraldehyde 3-phosphate <=> D-Ribose 5-phosphate + D-Xylulose 5-phosphate (R01641, EC 2.2.1.1). Catalysed by transketolase: TKTL2 (122474893), TKTL1 (122477254), TKT (122487328).
7. Sedoheptulose 7-phosphate + D-Glyceraldehyde 3-phosphate <=> D-Erythrose 4-phosphate + D-Fructose 6-phosphate (R08575, EC 2.2.1.2). Catalysed by transaldolase: TALDO1 (122484162).
8. D-Erythrose 4-phosphate + D-Xylulose 5-phosphate <=> D-Fructose 6-phosphate + D-Glyceraldehyde 3-phosphate. D-Fructose 6-phosphate + D-Glyceraldehyde 3-phosphate <=> D-Erythrose 4-phosphate + D-Xylulose 5-phosphate (R01067, EC 2.2.1.1). Catalysed by transketolase: TKTL2, TKTL1, TKT.
9. D-Fructose 6-phosphate <=> alpha-D-Glucose 6-phosphate. alpha-D-Glucose 6-phosphate <=> D-Fructose 6-phosphate (R13199, EC 5.3.1.9). Catalysed by glucose-6-phosphate isomerase: GPI (122494122).
10. alpha-D-Glucose 6-phosphate <=> beta-D-Glucose 6-phosphate (R02739, EC 5.3.1.9). Catalysed by glucose-6-phosphate isomerase: GPI.

[Further reactions]
- D-Fructose 6-phosphate => D-Fructose 1,6-bisphosphate. ATP + D-Fructose 6-phosphate <=> ADP + D-Fructose 1,6-bisphosphate (R00756, EC 2.7.1.11). Catalysed by 6-phosphofructokinase 1: PFKP (122472248), PFKM (122473338), PFKL (122491108).
- D-Fructose 1,6-bisphosphate <=> D-Glyceraldehyde 3-phosphate. D-Fructose 1,6-bisphosphate <=> Glycerone phosphate + D-Glyceraldehyde 3-phosphate (R01068, EC 4.1.2.13). Catalysed by fructose-bisphosphate aldolase, class I: ALDOA (122471490), ALDOB (122475260), ALDOC (122485165).
- D-Ribose 5-phosphate <=> 5-Phospho-alpha-D-ribose 1-diphosphate. ATP + D-Ribose 5-phosphate <=> AMP + 5-Phospho-alpha-D-ribose 1-diphosphate (R01049, EC 2.7.6.1). Catalysed by ribose-phosphate pyrophosphokinase: 122469977, PRPS2 (122477935), PRPS1 (122478026), PRPS1L1 (122486447).
- D-Fructose 1,6-bisphosphate => D-Fructose 6-phosphate. D-Fructose 1,6-bisphosphate + H2O <=> D-Fructose 6-phosphate + Orthophosphate (R00762, EC 3.1.3.11). Catalysed by fructose-1,6-bisphosphatase I: FBP2 (122474359), FBP1 (122475277).
- alpha-D-Glucose 6-phosphate <=> beta-D-Fructose 6-phosphate (R02740, EC 5.3.1.9). Catalysed by glucose-6-phosphate isomerase: GPI.
- D-Gluconic acid => 6-Phospho-D-gluconate. ATP + D-Gluconic acid <=> ADP + 6-Phospho-D-gluconate (R01737, EC 2.7.1.12). Catalysed by gluconokinase: IDNK (122474517).
- D-Glycerate => 2-Phospho-D-glycerate. D-Glycerate + ATP <=> 2-Phospho-D-glycerate + ADP (R08572, EC 2.7.1.165). Catalysed by glycerate 2-kinase: GLYCTK (122487306).
- D-Glucono-1,5-lactone => D-Gluconic acid. D-Glucono-1,5-lactone + H2O <=> D-Gluconic acid (R01519, EC 3.1.1.17). Catalysed by gluconolactonase: RGN (122476783).
- D-Ribose <=> D-Ribose 5-phosphate. ATP + D-Ribose <=> ADP + D-Ribose 5-phosphate (R01051, EC 2.7.1.15). Catalysed by ribokinase: RBKS (122497313).
- alpha-D-Ribose 1-phosphate <=> D-Ribose 5-phosphate (R01057, EC 5.4.2.2, 5.4.2.7). Catalysed by phosphoglucomutase: PGM1 (122480595); phosphoglucomutase / phosphopentomutase: PGM2 (122478957).
- Sedoheptulose => Sedoheptulose 7-phosphate. ATP + Sedoheptulose <=> ADP + Sedoheptulose 7-phosphate (R01844, EC 2.7.1.14). Catalysed by sedoheptulokinase: SHPK (122485084).
- 2-Deoxy-D-ribose 1-phosphate <=> 2-Deoxy-D-ribose 5-phosphate (R02749, EC 5.4.2.7). Catalysed by phosphoglucomutase / phosphopentomutase: PGM2.
- 2-Deoxy-D-ribose 5-phosphate <=> D-Glyceraldehyde 3-phosphate. 2-Deoxy-D-ribose 5-phosphate <=> D-Glyceraldehyde 3-phosphate + Acetaldehyde (R01066, EC 4.1.2.4). Catalysed by deoxyribose-phosphate aldolase: DERA (122472535).
- Deoxyribose <=> 2-Deoxy-D-ribose 5-phosphate. 2-Deoxy-D-ribose 5-phosphate + ADP <=> Deoxyribose + ATP (R02750, EC 2.7.1.15). Catalysed by ribokinase: RBKS.

[Modules complete in this genome]
- Pentose phosphate pathway (Pentose phosphate cycle) (M00004)
- PRPP biosynthesis, ribose-5P => PRPP (M00005)
- Pentose phosphate pathway, oxidative phase, glucose-6P => ribulose-5P (M00006)
- Pentose phosphate pathway, non-oxidative phase, fructose-6P => ribose-5P (M00007)
